Pathway: Allograft rejection - Myotis davidii (David's myotis)
KEGG pathway myd05330
Organism: Myotis davidii (David's myotis) (Eukaryotes > Animals > Mammals > Chiroptera)
Projected from a reference pathway through KEGG orthologs, so not all of it need apply to this organism.
Class: Human Diseases > Immune disease

[Interactions and regulation (reference wiring, genes placed by orthology)]
* 102752096 [MHC1] group (102752096 [MHC1], 102754820 [MHC1], 102765334 [MHC1], 102770250 [MHC1]) activates 107184444 [TRAV]/102759035 [TRBV].
* CD80/CD86 activates CD28.
* FASLG activates FAS.
* 102751491 [MHC2] group (102751491 [MHC2], 102753992 [MHC2], 102754327 [MHC2], 102754620 [MHC2], 102755222 [MHC2], 102760150 [MHC2], 102760404 [MHC2], 102760441 [MHC2], 102760728 [MHC2], 102760947 [MHC2], 102761022 [MHC2], 102761229 [MHC2], 102761265 [MHC2], 102762190 [MHC2], 102762376 [MHC2], 102762659 [MHC2], 102762831 [MHC2], 102762934 [MHC2], 102764926 [MHC2], 102767515 [MHC2], 102767794 [MHC2], 102768653 [MHC2], 102768940 [MHC2], 102769789 [MHC2], 102770559 [MHC2], 102770854 [MHC2], 102774029 [MHC2], 102774320 [MHC2]) activates 107184444 [TRAV]/102759035 [TRBV].
* CD40LG activates CD40.
* 102754308 [IGH]/107181583 [IGH]/107182802 [IGH] binds 102754820 [MHC1] group (102752096 [MHC1], 102754820 [MHC1], 102765334 [MHC1], 102770250 [MHC1], 102751491 [MHC2], 102753992 [MHC2], 102754327 [MHC2], 102754620 [MHC2], 102755222 [MHC2], 102760150 [MHC2], 102760404 [MHC2], 102760441 [MHC2], 102760728 [MHC2], 102760947 [MHC2], 102761022 [MHC2], 102761229 [MHC2], 102761265 [MHC2], 102762190 [MHC2], 102762376 [MHC2], 102762659 [MHC2], 102762831 [MHC2], 102762934 [MHC2], 102764926 [MHC2], 102767515 [MHC2], 102767794 [MHC2], 102768653 [MHC2], 102768940 [MHC2], 102769789 [MHC2], 102770559 [MHC2], 102770854 [MHC2], 102774029 [MHC2], 102774320 [MHC2]).

[Genes]
* 102759056: granzyme B [K01353; EC 3.4.21.79]
* 102769778: granzyme B [K01353; EC 3.4.21.79]
* GZMH (102773232): granzyme H [K01353; EC 3.4.21.79]
* TNF (102758774): tumor necrosis factor [K03156]
* CD40 (102764122): CD40 molecule [K03160]
* CD40LG (102762217): CD40 ligand [K03161]
* FASLG (102759597): Fas ligand [K04389]
* FAS (102760302): Fas cell surface death receptor [K04390]
* IFNG (102774208): interferon gamma [K04687]
* IL12A (102753538): interleukin 12A [K05406]
* CD80 (102766781): CD80 antigen [K05412]
* CD86 (102769844): CD86 antigen [K05413]
* IL12B (102756968): interleukin 12B [K05425]
* IL5 (102765865): interleukin 5 [K05428]
* IL2 (102773629): interleukin 2 [K05429]
* IL4 (102773980): interleukin 4 [K05430]
* IL10 (102774814): interleukin 10 [K05443]
* CD28 (102773613): CD28 antigen [K06470]
* 102752096: HLA class I histocompatibility antigen, B-7 alpha chain [K06751]
* 102754820: BOLA class I histocompatibility antigen, alpha chain BL3-7-like [K06751]
* 102765334: patr class I histocompatibility antigen, A-2 alpha chain [K06751]
* 102770250: HLA class I histocompatibility antigen, B-67 alpha chain-like [K06751]
* 102751491: DLA class II histocompatibility antigen, DR-1 beta chain [K06752]
* 102753992: HLA class II histocompatibility antigen, DRB1-4 beta chain [K06752]
* 102754327: boLa class II histocompatibility antigen, DQB*0101 beta chain-like [K06752]
* 102754620: HLA class II histocompatibility antigen, DQ alpha 1 chain-like [K06752]
* 102755222: SLA class II histocompatibility antigen, DQ haplotype D alpha chain-like [K06752]
* 102760150: H-2 class II histocompatibility antigen, E-S beta chain [K06752]
* 102760404: SLA class II histocompatibility antigen, DQ haplotype D alpha chain-like [K06752]
* 102760441: HLA class II histocompatibility antigen, DRB1-16 beta chain [K06752]
* 102760728: HLA class II histocompatibility antigen, DR beta 5 chain [K06752]
* 102760947: HLA class II histocompatibility antigen, DM alpha chain [K06752]
* 102761022: DLA class II histocompatibility antigen, DR-1 beta chain-like [K06752]
* 102761229: HLA class II histocompatibility antigen, DM beta chain [K06752]
* 102761265: uncharacterized LOC102761265 [K06752]
* 102762190: HLA class II histocompatibility antigen, DQ beta 1 chain-like [K06752]
* 102762376: DLA class II histocompatibility antigen, DR-1 beta chain-like [K06752]
* 102762659: HLA class II histocompatibility antigen, DR beta 5 chain [K06752]
* 102762831: HLA class II histocompatibility antigen, DRB1-4 beta chain-like [K06752]
* 102762934: DLA class II histocompatibility antigen, DR-1 beta chain [K06752]
* 102764926: SLA class II histocompatibility antigen, DQ haplotype D alpha chain [K06752]
* 102767515: HLA class II histocompatibility antigen, DP beta 1 chain [K06752]
* 102767794: RLA class II histocompatibility antigen, DP alpha-1 chain-like [K06752]
* 102768653: rano class II histocompatibility antigen, A beta chain [K06752]
* 102768940: HLA class II histocompatibility antigen, DQ alpha 2 chain [K06752]
* 102769789: HLA class II histocompatibility antigen, DQ beta 1 chain-like [K06752]
* 102770559: SLA class II histocompatibility antigen, DQ haplotype D alpha chain [K06752]
* 102770854: HLA class II histocompatibility antigen, DQ beta 1 chain-like [K06752]
* 102774029: boLa class II histocompatibility antigen, DQB*0101 beta chain [K06752]
* 102774320: HLA class II histocompatibility antigen, DQ alpha 2 chain [K06752]
* 102754308: putative V-set and immunoglobulin domain-containing-like protein IGHV4OR15-8 [K06856]
* 107181583: putative V-set and immunoglobulin domain-containing-like protein IGHV4OR15-8 [K06856]
* 107182802: putative V-set and immunoglobulin domain-containing-like protein IGHV4OR15-8 [K06856]
* PRF1 (102770950): perforin 1 [K07818]
* 107184444: T cell receptor alpha chain V region [K10784]
* 102759035: T-cell receptor beta chain V region [K10785]
